Organism: Egretta garzetta. Proteins placed by automatic annotation (unreviewed entries).

Other members. Genes: Z169_08042 (A0A091INP7)

Pathway: malonyl-CoA biosynthesis (lipid metabolism) in Egretta garzetta.
